A KEGG organism pathway
Organism: Oenanthe melanoleuca (Eastern black-eared wheatear) (Eukaryotes > Animals > Birds > Passeriformes)
Projected from a reference pathway through KEGG orthologs, so not all of it need apply to this organism.

[Genes]
  DNTT (130254642): DNA nucleotidylexotransferase [K00977; EC 2.7.7.31]
  POLL (130254765): DNA polymerase lambda isoform X1 [K03512; EC 2.7.7.7, 4.2.99.-]
  FEN1 (130253684): flap endonuclease 1 [K04799; EC 3.1.-.-]
  PRKDC (130248776): DNA-dependent protein kinase catalytic subunit [K06642; EC 2.7.11.1]
  LIG4 (130252807): DNA ligase 4 [K10777; EC 6.5.1.1]
  MRE11 (130253906): double-strand break repair protein MRE11 [K10865]
  RAD50 (130258769): DNA repair protein RAD50 [K10866; EC 3.6.-.-]
  XRCC6 (130264378): X-ray repair cross-complementing protein 6 [K10884]
  XRCC5 (130255681): X-ray repair cross-complementing protein 5 [K10885]
  XRCC4 (130265330): DNA repair protein XRCC4 isoform X1 [K10886]
  DCLRE1C (130248389): protein artemis isoform X1 [K10887; EC 3.1.-.-]
  NHEJ1 (130255341): non-homologous end-joining factor 1 [K10980]

The pathway described above: Non-homologous end-joining - Oenanthe melanoleuca (Eastern black-eared wheatear)
KEGG pathway oma03450
Class: Genetic Information Processing > Replication and repair
